Carnitine metabolism in Klebsiella aerogenes KCTC 2190

Class: Amine and polyamine metabolism. Proteins placed by automatic annotation (unreviewed entries).

Member: carnitine monooxygenase (EC 1.14.13.239). Genes: EAE_15885 (A0A0H3FR27), EAE_15875 (A0A0H3FR47)
  (R)-carnitine + NADPH + O2 + H(+) = (3R)-3-hydroxy-4-oxobutanoate + trimethylamine + NADP(+) + H2O [RHEA:55368]
  (R)-carnitine + NADH + O2 + H(+) = (3R)-3-hydroxy-4-oxobutanoate + trimethylamine + NAD(+) + H2O [RHEA:55396]
